Pathway: Glyoxylate and dicarboxylate metabolism - Bacteroides zoogleoformans
KEGG pathway bzg00630
Organism: Bacteroides zoogleoformans (Prokaryotes > Bacteria > Bacteroidota > Bacteroides)
Derived from the reference map by orthology, which does not show that the pathway is active here.
Class: Metabolism > Carbohydrate metabolism

[Propanoyl-CoA metabolism, propanoyl-CoA => succinyl-CoA (module M00741, partly present)]
(1) Propanoyl-CoA => (S)-Methylmalonyl-CoA. Reaction R01859. No gene is listed for this step.
(2) (S)-Methylmalonyl-CoA => (R)-Methylmalonyl-CoA. (R)-Methylmalonyl-CoA <=> (S)-Methylmalonyl-CoA (R02765, EC 5.1.99.1). Catalysed by methylmalonyl-CoA/ethylmalonyl-CoA epimerase: mce (C4H11_14065).
(3) (R)-Methylmalonyl-CoA <=> Succinyl-CoA (R00833, EC 5.4.99.2). Catalysed by methylmalonyl-CoA mutase: C4H11_04320, mutA (C4H11_04325).

[Further reactions]
* (2S)-Ethylmalonyl-CoA <=> (2R)-Ethylmalonyl-CoA (R09979, EC 5.1.99.1). Catalysed by methylmalonyl-CoA/ethylmalonyl-CoA epimerase: mce.
* 2-Phosphoglycolate => Glycolate. 2-Phosphoglycolate + H2O <=> Glycolate + Orthophosphate (R01334, EC 3.1.3.18). Catalysed by phosphoglycolate phosphatase: C4H11_01170, C4H11_04190.
* Glycine => L-Serine. 5,10-Methylenetetrahydrofolate + Glycine + H2O <=> Tetrahydrofolate + L-Serine (R00945, EC 2.1.2.1). Catalysed by glycine hydroxymethyltransferase: glyA (C4H11_00700).
* Hydroxypyruvate => D-Glycerate. D-Glycerate + NAD+ <=> Hydroxypyruvate + NADH + H+ (R01388, EC 1.1.1.29). Catalysed by glycerate dehydrogenase: C4H11_03715.
* Glycine => Ammonia. Glycine + Tetrahydrofolate + NAD+ <=> 5,10-Methylenetetrahydrofolate + Ammonia + CO2 + NADH + H+ (R01221, EC 1.4.1.27). Catalysed by glycine cleavage system P protein (glycine dehydrogenase): gcvP (C4H11_02470); dihydrolipoyl dehydrogenase: lpdA (C4H11_09335); glycine cleavage system T protein (aminomethyltransferase): gcvT (C4H11_04690); glycine cleavage system H protein: gcvH (C4H11_06685).
* (S)-Malate <=> Oxaloacetate. (S)-Malate + NAD+ <=> Oxaloacetate + NADH + H+ (R00342, EC 1.1.1.37). Catalysed by malate dehydrogenase: mdh (C4H11_12545).
* Glycolate <=> Glyoxylate. Glycolate + NAD+ <=> Glyoxylate + NADH + H+ (R00717, EC 1.1.1.29). Catalysed by glycerate dehydrogenase: C4H11_03715.
* L-Glutamate => L-Glutamine. ATP + L-Glutamate + Ammonia <=> ADP + Orthophosphate + L-Glutamine (R00253, EC 6.3.1.2). Catalysed by glutamine synthetase: C4H11_02435, C4H11_11760.
* D-Glycerate => 2-Phospho-D-glycerate. D-Glycerate + ATP <=> 2-Phospho-D-glycerate + ADP (R08572, EC 2.7.1.165). Catalysed by glycerate 2-kinase: C4H11_01050.
* Acetate => Acetyl-CoA. ATP + Acetate + CoA <=> AMP + Diphosphate + Acetyl-CoA (R00235, EC 6.2.1.1). Catalysed by acetyl-CoA synthetase: C4H11_07905.
* 4-Hydroxy-2-oxoglutarate <=> Pyruvate + Glyoxylate (R00470, EC 4.1.3.42). Catalysed by 2-dehydro-3-deoxyphosphogluconate aldolase / (4S)-4-hydroxy-2-oxoglutarate aldolase: C4H11_03010.

[Modules complete in this genome]
* Glycine cleavage system (M00621)
